Organism: Lolium perenne
Source: MapMan bin assignment (PLAZA 5.0)

Genes assigned to this bin (1):
- V3.Lp_chr5_0G18268

MapMan bin: Coenzyme metabolism > FMN/FAD biosynthesis > FAD pyrophosphatase
Identifier: 7.10.12
Parent bin: Coenzyme metabolism > FMN/FAD biosynthesis
